Organism: Micromonospora pattaloongensis. Proteins placed by automatic annotation (unreviewed entries).

Sub-pathway: L-valine from pyruvate
Step 1 of 4: acetolactate synthase (EC 2.2.1.6). Genes: SAMN05444365_102668 (A0A1H3KWQ5), SAMN05444365_102669 (A0A1H3KX97)
  2 pyruvate + H(+) = (2S)-2-acetolactate + CO2 [RHEA:25249]
Step 2 of 4: ketol-acid reductoisomerase (NADP(+)) (EC 1.1.1.86); ketol-acid reductoisomerase [NAD(P)(+)] (EC 1.1.1.383). Genes: ilvC (SAMN05444365_102667, A0A1H3KWF1)
  (2R)-2,3-dihydroxy-3-methylbutanoate + NADP(+) = (2S)-2-acetolactate + NADPH + H(+) [RHEA:22068]
  (2R,3R)-2,3-dihydroxy-3-methylpentanoate + NADP(+) = (S)-2-ethyl-2-hydroxy-3-oxobutanoate + NADPH + H(+) [RHEA:13493]
Step 3 of 4: dihydroxy-acid dehydratase (EC 4.2.1.9). Genes: ilvD (SAMN05444365_102671, A0A1H3KX61)
  (2R,3R)-2,3-dihydroxy-3-methylpentanoate = (S)-3-methyl-2-oxopentanoate + H2O [RHEA:27694]
  (2R)-2,3-dihydroxy-3-methylbutanoate = 3-methyl-2-oxobutanoate + H2O [RHEA:24809]
Step 4 of 4: branched-chain-amino-acid transaminase (EC 2.6.1.42). Genes: SAMN05444365_102661 (A0A1H3KW37)
  L-leucine + 2-oxoglutarate = 4-methyl-2-oxopentanoate + L-glutamate [RHEA:18321]
  L-valine + 2-oxoglutarate = 3-methyl-2-oxobutanoate + L-glutamate [RHEA:24813]
  L-isoleucine + 2-oxoglutarate = (S)-3-methyl-2-oxopentanoate + L-glutamate [RHEA:24801]

Pathway: L-valine biosynthesis (amino-acid biosynthesis) in Micromonospora pattaloongensis.
